One subsystem of EMBL GEMs Leptospira noguchii serovar Panama str CZ214, a genome-scale metabolic model of Leptospira noguchii serovar Panama str CZ214: 125 reactions and 19 genes.
The model file names no subsystems; reactions are grouped by the subsystem or pathway that their identifiers have in BiGG, VMH, KEGG or MetaCyc, so a group may be only a fragment of its pathway.

1. 2-acyl-glycerophospho-glycerol acyltransferase (n-C12:0)
   2-Acyl-sn-glycero-3-phosphoglycerol (n-C12:0) + ATP + Dodecanoate (n-C12:0) -> AMP + Phosphatidylglycerol (didodecanoyl, n-C12:0) + Diphosphate  (cytosol)

2. 2-acyl-glycerophospho-glycerol acyltransferase (n-C16:1)
   2-Acyl-sn-glycero-3-phosphoglycerol (n-C16:1) + ATP + Hexadecenoate (n-C16:1) -> AMP + Phosphatidylglycerol (dihexadec-9-enoyl, n-C16:1) + Diphosphate  (cytosol)

3. Acyl-(acyl carrier protein):phosphate acyltransferase (C12:0)
   Dodecanoyl-ACP (n-C12:0ACP) + H+ + Phosphate -> Acyl carrier protein + Dodecanoly-phosphate (n-C12:0)  (cytosol)
   Genes: WP_017215784.1

4. Acyl-phosphate:glycerol-3-phosphate acyltransferase (C12:0)
   Dodecanoly-phosphate (n-C12:0) + Glycerol 3-phosphate -> 1-dodecanoyl-sn-glycerol 3-phosphate + H+ + Phosphate  (cytosol)
   Genes: WP_004438433.1

5. 1-tetradecanoyl-sn-glycerol 3-phosphate O-acyltransferase (n-C12:0), EC 2.3.1.51
   1-dodecanoyl-sn-glycerol 3-phosphate + Dodecanoyl-ACP (n-C12:0ACP) -> Acyl carrier protein + 1,2-didodecanoyl-sn-glycerol 3-phosphate  (cytosol)
   Genes: WP_002179166.1 or WP_002179644.1

6. CDP-diacylglycerol synthetase (n-C12:0), EC 2.7.7.41
   CTP + H+ + 1,2-didodecanoyl-sn-glycerol 3-phosphate -> CDP-1,2-didodecanoylglycerol + Diphosphate  (cytosol)
   Genes: WP_002179625.1

7. Phosphatidylglycerol synthase (n-C12:0), EC 2.7.8.5
   CDP-1,2-didodecanoylglycerol + Glycerol 3-phosphate -> CMP + H+ + Phosphatidylglycerophosphate (didodecanoyl, n-C12:0)  (cytosol)
   Genes: WP_002180350.1

8. Phosphatidylserine syntase (n-C12:0), EC 2.7.8.8
   CDP-1,2-didodecanoylglycerol + L-Serine -> CMP + H+ + Phosphatidylserine (didodecanoyl, n-C12:0)  (cytosol)
   Genes: WP_002178779.1

9. Phosphatidylserine decarboxylase (n-C12:0), EC 4.1.1.65
   H+ + Phosphatidylserine (didodecanoyl, n-C12:0) -> CO2 + Phosphatidylethanolamine (didodecanoyl, n-C12:0)  (cytosol)
   Genes: WP_017214404.1

10. Acyl-(acyl carrier protein):phosphate acyltransferase (C14:0)
   H+ + Myristoyl-ACP (n-C14:0ACP) + Phosphate -> Acyl carrier protein + Tetradecanoyl-phosphate (n-C14:0)  (cytosol)
   Genes: WP_017215784.1

11. Acyl-phosphate:glycerol-3-phosphate acyltransferase (C14:0)
   Glycerol 3-phosphate + Tetradecanoyl-phosphate (n-C14:0) -> 1-tetradecanoyl-sn-glycerol 3-phosphate + H+ + Phosphate  (cytosol)
   Genes: WP_004438433.1

12. 1-tetradecanoyl-sn-glycerol 3-phosphate O-acyltransferase (n-C14:0), EC 2.3.1.51
   1-tetradecanoyl-sn-glycerol 3-phosphate + Myristoyl-ACP (n-C14:0ACP) -> Acyl carrier protein + 1,2-ditetradecanoyl-sn-glycerol 3-phosphate  (cytosol)
   Genes: WP_002179166.1 or WP_002179644.1

13. CDP-diacylglycerol synthetase (n-C14:0), EC 2.7.7.41
   CTP + H+ + 1,2-ditetradecanoyl-sn-glycerol 3-phosphate -> CDP-1,2-ditetradecanoylglycerol + Diphosphate  (cytosol)
   Genes: WP_002179625.1

14. Phosphatidylglycerol synthase (n-C14:0)
   CDP-1,2-ditetradecanoylglycerol + Glycerol 3-phosphate -> CMP + H+ + Phosphatidylglycerophosphate (ditetradecanoyl, n-C14:0)  (cytosol)
   Genes: WP_002180350.1

15. Phosphatidylglycerol phosphate phosphatase (n-C14:0)
   H2O + Phosphatidylglycerophosphate (ditetradecanoyl, n-C14:0) -> Phosphatidylglycerol (ditetradecanoyl, n-C14:0) + Phosphate  (cytosol)

16. Phosphatidylserine syntase (n-C14:0)
   CDP-1,2-ditetradecanoylglycerol + L-Serine -> CMP + H+ + Phosphatidylserine (ditetradecanoyl, n-C14:0)  (cytosol)
   Genes: WP_002178779.1

17. Phosphatidylserine decarboxylase (n-C14:0)
   H+ + Phosphatidylserine (ditetradecanoyl, n-C14:0) -> CO2 + Phosphatidylethanolamine (ditetradecanoyl, n-C14:0)  (cytosol)
   Genes: WP_017214404.1

18. Acylphosphatase (C14:0)
   H2O + Tetradecanoyl-phosphate (n-C14:0) -> 2 H+ + Phosphate + Tetradecanoate (n-C14:0)  (cytosol)
   Genes: WP_002148116.1

19. Acyl-(acyl carrier protein):phosphate acyltransferase (C14:1)
   H+ + Phosphate + Cis-tetradec-7-enoyl-[acyl-carrier protein] (n-C14:1) -> Acyl carrier protein + Tetradecanoyl-phosphate (n-C14:1)  (cytosol)
   Genes: WP_017215784.1

20. Acyl-phosphate:glycerol-3-phosphate acyltransferase (C14:1)
   Glycerol 3-phosphate + Tetradecanoyl-phosphate (n-C14:1) -> 1-tetradec-7-enoyl-sn-glycerol 3-phosphate + H+ + Phosphate  (cytosol)
   Genes: WP_004438433.1

21. 1-tetradec-7-enoyl-sn-glycerol 3-phosphate O-acyltransferase (n-C14:1), EC 2.3.1.51
   1-tetradec-7-enoyl-sn-glycerol 3-phosphate + Cis-tetradec-7-enoyl-[acyl-carrier protein] (n-C14:1) -> Acyl carrier protein + 1,2-ditetradec-7-enoyl-sn-glycerol 3-phosphate  (cytosol)
   Genes: WP_002179166.1

22. CDP-diacylglycerol synthetase (n-C14:1), EC 2.7.7.41
   CTP + H+ + 1,2-ditetradec-7-enoyl-sn-glycerol 3-phosphate -> CDP-1,2-ditetradec-7-enoylglycerol + Diphosphate  (cytosol)
   Genes: WP_002179625.1

23. Phosphatidylglycerol synthase (n-C14:1)
   CDP-1,2-ditetradec-7-enoylglycerol + Glycerol 3-phosphate -> CMP + H+ + Phosphatidylglycerophosphate (ditetradec-7-enoyl, n-C14:1)  (cytosol)
   Genes: WP_002180350.1

24. Phosphatidylglycerol phosphate phosphatase (n-C14:1)
   H2O + Phosphatidylglycerophosphate (ditetradec-7-enoyl, n-C14:1) -> Phosphatidylglycerol (ditetradec-7-enoyl, n-C14:1) + Phosphate  (cytosol)

25. Phosphatidylserine syntase (n-C14:1)
   CDP-1,2-ditetradec-7-enoylglycerol + L-Serine -> CMP + H+ + Phosphatidylserine (ditetradec-7-enoyl, n-C14:1)  (cytosol)

26. Phosphatidylserine decarboxylase (n-C14:1)
   H+ + Phosphatidylserine (ditetradec-7-enoyl, n-C14:1) -> CO2 + Phosphatidylethanolamine (ditetradec-7-enoyl, n-C14:1)  (cytosol)
   Genes: WP_017214404.1

27. Acyl-(acyl carrier protein):phosphate acyltransferase (C16:0)
   H+ + Palmitoyl-ACP (n-C16:0ACP) + Phosphate -> Acyl carrier protein + Hexadecanoyl-phosphate (n-C16:0)  (cytosol)
   Genes: WP_017215784.1

28. Acyl-phosphate:glycerol-3-phosphate acyltransferase (C16:0)
   Glycerol 3-phosphate + Hexadecanoyl-phosphate (n-C16:0) -> 1-hexadecanoyl-sn-glycerol 3-phosphate + H+ + Phosphate  (cytosol)
   Genes: WP_004438433.1

29. 1-hexadecanoyl-sn-glycerol 3-phosphate O-acyltransferase (n-C16:0), EC 2.3.1.51
   1-hexadecanoyl-sn-glycerol 3-phosphate + Palmitoyl-ACP (n-C16:0ACP) -> Acyl carrier protein + 1,2-dihexadecanoyl-sn-glycerol 3-phosphate  (cytosol)
   Genes: WP_002177082.1 or WP_002179166.1 or WP_002179644.1

30. CDP-diacylglycerol synthetase (n-C16:0), EC 2.7.7.41
   CTP + H+ + 1,2-dihexadecanoyl-sn-glycerol 3-phosphate -> CDP-1,2-dihexadecanoylglycerol + Diphosphate  (cytosol)
   Genes: WP_002179625.1

31. Phosphatidylglycerol synthase (n-C16:0), EC 2.7.8.5
   CDP-1,2-dihexadecanoylglycerol + Glycerol 3-phosphate -> CMP + H+ + Phosphatidylglycerophosphate (dihexadecanoyl, n-C16:0)  (cytosol)
   Genes: WP_002180350.1 or WP_017214825.1

32. Phosphatidylglycerol phosphate phosphatase (n-C16:0), EC 3.1.3.27
   H2O + Phosphatidylglycerophosphate (dihexadecanoyl, n-C16:0) -> Phosphatidylglycerol (dihexadecanoyl, n-C16:0) + Phosphate  (cytosol)

33. Phosphatidylserine syntase (n-C16:0), EC 2.7.8.8
   CDP-1,2-dihexadecanoylglycerol + L-Serine -> CMP + H+ + Phosphatidylserine (dihexadecanoyl, n-C16:0)  (cytosol)
   Genes: WP_002178779.1

34. Phosphatidylserine decarboxylase (n-C16:0), EC 4.1.1.65
   H+ + Phosphatidylserine (dihexadecanoyl, n-C16:0) -> CO2 + Phosphatidylethanolamine (dihexadecanoyl, n-C16:0)  (cytosol)
   Genes: WP_017214404.1

35. Acylphosphatase (C16:0)
   H2O + Hexadecanoyl-phosphate (n-C16:0) -> 2 H+ + Hexadecanoate (n-C16:0) + Phosphate  (cytosol)
   Genes: WP_002148116.1

36. Acyl-(acyl carrier protein):phosphate acyltransferase (C16:1)
   H+ + Cis-hexadec-9-enoyl-[acyl-carrier protein] (n-C16:1) + Phosphate -> Acyl carrier protein + Hexadecanoyl-phosphate (n-C16:1)  (cytosol)
   Genes: WP_017215784.1

37. Acyl-phosphate:glycerol-3-phosphate acyltransferase (C16:1)
   Glycerol 3-phosphate + Hexadecanoyl-phosphate (n-C16:1) -> 1-hexadec-9-enoyl-sn-glycerol 3-phosphate + H+ + Phosphate  (cytosol)
   Genes: WP_004438433.1

38. 1-hexadec-7-enoyl-sn-glycerol 3-phosphate O-acyltransferase (n-C16:1), EC 2.3.1.51
   1-hexadec-9-enoyl-sn-glycerol 3-phosphate + Cis-hexadec-9-enoyl-[acyl-carrier protein] (n-C16:1) -> Acyl carrier protein + 1,2-dihexadec-9-enoyl-sn-glycerol 3-phosphate  (cytosol)
   Genes: WP_002179166.1 or WP_002179644.1

39. CDP-diacylglycerol synthetase (n-C16:1), EC 2.7.7.41
   CTP + H+ + 1,2-dihexadec-9-enoyl-sn-glycerol 3-phosphate -> CDP-1,2-dihexadec-9-enoylglycerol + Diphosphate  (cytosol)
   Genes: WP_002179625.1

40. Phosphatidylglycerol synthase (n-C16:1), EC 2.7.8.5
   CDP-1,2-dihexadec-9-enoylglycerol + Glycerol 3-phosphate -> CMP + H+ + Phosphatidylglycerophosphate (dihexadec-9-enoyl, n-C16:1)  (cytosol)
   Genes: WP_002180350.1 or WP_017214825.1

41. Phosphatidylserine syntase (n-C16:1), EC 2.7.8.8
   CDP-1,2-dihexadec-9-enoylglycerol + L-Serine -> CMP + H+ + Phosphatidylserine (dihexadec-9-enoyl, n-C16:1)  (cytosol)
   Genes: WP_002178779.1

42. Phosphatidylserine decarboxylase (n-C16:1), EC 4.1.1.65
   H+ + Phosphatidylserine (dihexadec-9-enoyl, n-C16:1) -> CO2 + Phosphatidylethanolamine (dihexadec-9enoyl, n-C16:1)  (cytosol)
   Genes: WP_017214404.1

43. Acyl-(acyl carrier protein):phosphate acyltransferase (C18:0)
   H+ + Octadecanoyl-ACP (n-C18:0ACP) + Phosphate -> Acyl carrier protein + Octadecanoyl-phosphate (n-C18:0)  (cytosol)
   Genes: WP_017215784.1

44. Acyl-phosphate:glycerol-3-phosphate acyltransferase (C18:0)
   Glycerol 3-phosphate + Octadecanoyl-phosphate (n-C18:0) -> 1-octadecanoyl-sn-glycerol 3-phosphate + H+ + Phosphate  (cytosol)
   Genes: WP_004438433.1

45. 1-octadecanoyl-sn-glycerol 3-phosphate O-acyltransferase (n-C18:0), EC 2.3.1.51
   1-octadecanoyl-sn-glycerol 3-phosphate + Octadecanoyl-ACP (n-C18:0ACP) -> Acyl carrier protein + 1,2-dioctadecanoyl-sn-glycerol 3-phosphate  (cytosol)
   Genes: WP_002179166.1 or WP_002179644.1

46. CDP-diacylglycerol synthetase (n-C18:0), EC 2.7.7.41
   CTP + H+ + 1,2-dioctadecanoyl-sn-glycerol 3-phosphate -> CDP-1,2-dioctadecanoylglycerol + Diphosphate  (cytosol)
   Genes: WP_002179625.1

47. Phosphatidylglycerol synthase (n-C18:0), EC 2.7.8.5
   CDP-1,2-dioctadecanoylglycerol + Glycerol 3-phosphate -> CMP + H+ + Phosphatidylglycerophosphate (dioctadecanoyl, n-C18:0)  (cytosol)
   Genes: WP_002180350.1 or WP_017214825.1

48. Phosphatidylserine syntase (n-C18:0), EC 2.7.8.8
   CDP-1,2-dioctadecanoylglycerol + L-Serine -> CMP + H+ + Phosphatidylserine (dioctadecanoyl, n-C18:0)  (cytosol)
   Genes: WP_002178779.1

49. Phosphatidylserine decarboxylase (n-C18:0), EC 4.1.1.65
   H+ + Phosphatidylserine (dioctadecanoyl, n-C18:0) -> CO2 + Phosphatidylethanolamine (dioctadecanoyl, n-C18:0)  (cytosol)
   Genes: WP_017214404.1

50. Acylphosphatase (C18:0)
   H2O + Octadecanoyl-phosphate (n-C18:0) -> 2 H+ + Octadecanoate (n-C18:0) + Phosphate  (cytosol)
   Genes: WP_002148116.1

51. 2-acyl-glycerophospho-glycerol acyltransferase (n-C18:0)
   2-Acyl-sn-glycero-3-phosphoglycerol (n-C18:0) + ATP + Octadecanoate (n-C18:0) -> AMP + Phosphatidylglycerol (dioctadecanoyl, n-C18:0) + Diphosphate  (cytosol)

52. Acyl-(acyl carrier protein):phosphate acyltransferase (C18:1)
   H+ + Cis-octadec-11-enoyl-[acyl-carrier protein] (n-C18:1) + Phosphate -> Acyl carrier protein + Octadecanoyl-phosphate (n-C18:1)  (cytosol)
   Genes: WP_017215784.1

53. Acyl-phosphate:glycerol-3-phosphate acyltransferase (C18:1)
   Glycerol 3-phosphate + Octadecanoyl-phosphate (n-C18:1) -> 1-octadec-11-enoyl-sn-glycerol 3-phosphate + H+ + Phosphate  (cytosol)
   Genes: WP_004438433.1

54. 1-octadec-7-enoyl-sn-glycerol 3-phosphate O-acyltransferase (n-C18:1), EC 2.3.1.51
   1-octadec-11-enoyl-sn-glycerol 3-phosphate + Cis-octadec-11-enoyl-[acyl-carrier protein] (n-C18:1) -> Acyl carrier protein + 1,2-dioctadec-11-enoyl-sn-glycerol 3-phosphate  (cytosol)
   Genes: WP_002179166.1 or WP_002179644.1

55. CDP-diacylglycerol synthetase (n-C18:1), EC 2.7.7.41
   CTP + H+ + 1,2-dioctadec-11-enoyl-sn-glycerol 3-phosphate -> CDP-1,2-dioctadec-11-enoylglycerol + Diphosphate  (cytosol)
   Genes: WP_002179625.1

56. Phosphatidylglycerol synthase (n-C18:1), EC 2.7.8.5
   CDP-1,2-dioctadec-11-enoylglycerol + Glycerol 3-phosphate -> CMP + H+ + Phosphatidylglycerophosphate (dioctadec-11-enoyl, n-C18:1)  (cytosol)
   Genes: WP_002180350.1 or WP_017214825.1

57. Phosphatidylglycerol phosphate phosphatase (n-C18:1), EC 3.1.3.27
   H2O + Phosphatidylglycerophosphate (dioctadec-11-enoyl, n-C18:1) -> Phosphatidylglycerol (dioctadec-11-enoyl, n-C18:1) + Phosphate  (cytosol)

58. Phosphatidylserine syntase (n-C18:1), EC 2.7.8.8
   CDP-1,2-dioctadec-11-enoylglycerol + L-Serine -> CMP + H+ + Phosphatidylserine (dioctadec-11-enoyl, n-C18:1)  (cytosol)
   Genes: WP_002178779.1

59. Phosphatidylserine decarboxylase (n-C18:1), EC 4.1.1.65
   H+ + Phosphatidylserine (dioctadec-11-enoyl, n-C18:1) -> CO2 + Phosphatidylethanolamine (dioctadec-11-enoyl, n-C18:1)  (cytosol)
   Genes: WP_017214404.1

60. Acylphosphatase (C18:1)
   H2O + Octadecanoyl-phosphate (n-C18:1) -> 2 H+ + Octadecenoate (n-C18:1) + Phosphate  (cytosol)
   Genes: WP_002148116.1

61. Aldose reductase (acetol)
   Acetol + H+ + NADH -> (R)-Propane-1,2-diol + NAD+  (cytosol)

62. Glycerophosphodiester phosphodiesterase (Glycerophosphoglycerol), EC 3.1.4.46
   Glycerophosphoglycerol + H2O -> Glycerol + Glycerol 3-phosphate + H+  (cytosol)
   Genes: WP_020980301.1 or WP_020980610.1

63. Glycerol-3-phosphate acyltransferase (C12:0), EC 2.3.1.15
   Dodecanoyl-ACP (n-C12:0ACP) + Glycerol 3-phosphate -> 1-dodecanoyl-sn-glycerol 3-phosphate + Acyl carrier protein  (cytosol)
   Genes: WP_017214991.1 or WP_017215784.1

64. Glycerol-3-phosphate acyltransferase (C14:0), EC 2.3.1.15
   Glycerol 3-phosphate + Myristoyl-ACP (n-C14:0ACP) -> 1-tetradecanoyl-sn-glycerol 3-phosphate + Acyl carrier protein  (cytosol)
   Genes: WP_017215784.1

65. Glycerol-3-phosphate acyltransferase (C16:0), EC 2.3.1.15
   Glycerol 3-phosphate + Palmitoyl-ACP (n-C16:0ACP) -> 1-hexadecanoyl-sn-glycerol 3-phosphate + Acyl carrier protein  (cytosol)
   Genes: WP_017214991.1 or WP_017215784.1

66. Glycerol-3-phosphate acyltransferase (C16:1), EC 2.3.1.15
   Glycerol 3-phosphate + Cis-hexadec-9-enoyl-[acyl-carrier protein] (n-C16:1) -> 1-hexadec-9-enoyl-sn-glycerol 3-phosphate + Acyl carrier protein  (cytosol)
   Genes: WP_017214991.1 or WP_017215784.1

67. Glycerol-3-phosphate acyltransferase (C18:0), EC 2.3.1.15
   Glycerol 3-phosphate + Octadecanoyl-ACP (n-C18:0ACP) -> 1-octadecanoyl-sn-glycerol 3-phosphate + Acyl carrier protein  (cytosol)
   Genes: WP_017214991.1 or WP_017215784.1

68. Glycerol-3-phosphate acyltransferase (C18:1), EC 2.3.1.15
   Glycerol 3-phosphate + Cis-octadec-11-enoyl-[acyl-carrier protein] (n-C18:1) -> 1-octadec-11-enoyl-sn-glycerol 3-phosphate + Acyl carrier protein  (cytosol)
   Genes: WP_017214991.1 or WP_017215784.1

69. Glycerol-3-phosphate dehydrogenase (NAD), EC 1.1.1.94
   Glycerol 3-phosphate + NAD+ <-> Dihydroxyacetone phosphate + H+ + NADH  (cytosol)
   Genes: WP_002179487.1 or WP_017214671.1 or WP_017214991.1

70. Glycerol 3 phosphate dehydrogenase  menaquinone 7
   Glycerol 3-phosphate + Menaquinone 7 -> Dihydroxyacetone phosphate + Menaquinol 7  (cytosol)
   Genes: WP_020981077.1

71. Lysophospholipase L2 (2-acylglycerophosphoethanolamine, n-C16:0), EC 3.1.1.5
   2-Acyl-sn-glycero-3-phosphoethanolamine (n-C16:0) + H2O -> Sn-Glycero-3-phosphoethanolamine + H+ + Hexadecanoate (n-C16:0)  (cytosol)
   Genes: WP_036068308.1

72. Glycerophosphodiester phosphodiesterase (Glycerophosphoethanolamine), EC 3.1.4.46
   Sn-Glycero-3-phosphoethanolamine + H2O -> Ethanolamine + Glycerol 3-phosphate + H+  (cytosol)
   Genes: WP_020980301.1 or WP_020980610.1

73. Lysophospholipase L2 (2-acylglycerophosphoethanolamine, n-C18:0), EC 3.1.1.5
   2-Acyl-sn-glycero-3-phosphoethanolamine (n-C18:0) + H2O -> Sn-Glycero-3-phosphoethanolamine + H+ + Octadecanoate (n-C18:0)  (cytosol)
   Genes: WP_036068308.1

74. Phosphatidylglycerol phosphate phosphatase (periplasm, n-C14:0), EC 3.1.3.27
   H2O + Phosphatidylglycerophosphate (didodecanoyl, n-C12:0) -> Phosphatidylglycerol (didodecanoyl, n-C12:0) + Phosphate  (periplasm)

75. Phospholipase A1 (phosphatidylglycerol, n-C12:0) (periplasm)
   H2O + Phosphatidylglycerol (didodecanoyl, n-C12:0) -> 2-Acyl-sn-glycero-3-phosphoglycerol (n-C12:0) + Dodecanoate (n-C12:0) + H+  (periplasm)

76. Phospholipase A2 (phosphatidylglycerol, n-C12:0) (periplasm)
   H2O + Phosphatidylglycerol (didodecanoyl, n-C12:0) -> 1-Acyl-sn-glycero-3-phosphoglycerol (n-C12:0) + Dodecanoate (n-C12:0) + H+  (periplasm)

77. Lysophospholipase L1 (2-acylglycerophosphoglycerol, n-C12:0) (periplasm)
   1-Acyl-sn-glycero-3-phosphoglycerol (n-C12:0) + H2O -> Dodecanoate (n-C12:0) + Glycerophosphoglycerol + H+  (periplasm)
   Genes: WP_002177496.1

78. Phosphatidylglycerol phosphate phosphatase (periplasm, n-C14:0)
   H2O + Phosphatidylglycerophosphate (ditetradecanoyl, n-C14:0) -> Phosphatidylglycerol (ditetradecanoyl, n-C14:0) + Phosphate  (periplasm)

79. Phospholipase A2 (phosphatidylglycerol, n-C14:0) (periplasm)
   H2O + Phosphatidylglycerol (ditetradecanoyl, n-C14:0) -> 1-Acyl-sn-glycero-3-phosphoglycerol (n-C14:0) + H+ + Tetradecanoate (n-C14:0)  (periplasm)

80. Lysophospholipase L1 (2-acylglycerophosphoglycerol, n-C14:0) (periplasm)
   1-Acyl-sn-glycero-3-phosphoglycerol (n-C14:0) + H2O -> Glycerophosphoglycerol + H+ + Tetradecanoate (n-C14:0)  (periplasm)
   Genes: WP_002177496.1

81. Phosphatidylglycerol phosphate phosphatase (periplasm, n-C14:1)
   H2O + Phosphatidylglycerophosphate (ditetradec-7-enoyl, n-C14:1) -> Phosphatidylglycerol (ditetradec-7-enoyl, n-C14:1) + Phosphate  (periplasm)

82. Phospholipase A2 (phosphatidylglycerol, n-C14:1) (periplasm)
   H2O + Phosphatidylglycerol (ditetradec-7-enoyl, n-C14:1) -> 1-Acyl-sn-glycero-3-phosphoglycerol (n-C14:1) + H+ + Tetradecenoate (n-C14:1)  (periplasm)

83. Lysophospholipase L1 (2-acylglycerophosphoglycerol, n-C14:1) (periplasm)
   1-Acyl-sn-glycero-3-phosphoglycerol (n-C14:1) + H2O -> Glycerophosphoglycerol + H+ + Tetradecenoate (n-C14:1)  (periplasm)
   Genes: WP_002177496.1

84. Phosphatidylglycerol phosphate phosphatase (periplasm, n-C16:0), EC 3.1.3.27
   H2O + Phosphatidylglycerophosphate (dihexadecanoyl, n-C16:0) -> Phosphatidylglycerol (dihexadecanoyl, n-C16:0) + Phosphate  (periplasm)

85. Phospholipase A2 (phosphatidylglycerol, n-C16:0) (periplasm)
   H2O + Phosphatidylglycerol (dihexadecanoyl, n-C16:0) -> 1-Acyl-sn-glycero-3-phosphoglycerol (n-C16:0) + H+ + Hexadecanoate (n-C16:0)  (periplasm)

86. Lysophospholipase L1 (2-acylglycerophosphoglycerol, n-C16:0) (periplasm)
   1-Acyl-sn-glycero-3-phosphoglycerol (n-C16:0) + H2O -> Glycerophosphoglycerol + H+ + Hexadecanoate (n-C16:0)  (periplasm)
   Genes: WP_002177496.1

87. Phosphatidylglycerol phosphate phosphatase (periplasm, n-C16:1), EC 3.1.3.27
   H2O + Phosphatidylglycerophosphate (dihexadec-9-enoyl, n-C16:1) -> Phosphatidylglycerol (dihexadec-9-enoyl, n-C16:1) + Phosphate  (periplasm)

88. Phospholipase A1 (phosphatidylglycerol, n-C16:1) (periplasm)
   H2O + Phosphatidylglycerol (dihexadec-9-enoyl, n-C16:1) -> 2-Acyl-sn-glycero-3-phosphoglycerol (n-C16:1) + H+ + Hexadecenoate (n-C16:1)  (periplasm)

89. Phospholipase A2 (phosphatidylglycerol, n-C16:1) (periplasm)
   H2O + Phosphatidylglycerol (dihexadec-9-enoyl, n-C16:1) -> 1-Acyl-sn-glycero-3-phosphoglycerol (n-C16:1) + H+ + Hexadecenoate (n-C16:1)  (periplasm)

90. Lysophospholipase L1 (2-acylglycerophosphoglycerol, n-C16:1) (periplasm)
   1-Acyl-sn-glycero-3-phosphoglycerol (n-C16:1) + H2O -> Glycerophosphoglycerol + H+ + Hexadecenoate (n-C16:1)  (periplasm)
   Genes: WP_002177496.1

91. Phosphatidylglycerol phosphate phosphatase (periplasm, n-C18:0), EC 3.1.3.27
   H2O + Phosphatidylglycerophosphate (dioctadecanoyl, n-C18:0) -> Phosphatidylglycerol (dioctadecanoyl, n-C18:0) + Phosphate  (periplasm)

92. Phospholipase A1 (phosphatidylglycerol, n-C18:0) (periplasm)
   H2O + Phosphatidylglycerol (dioctadecanoyl, n-C18:0) -> 2-Acyl-sn-glycero-3-phosphoglycerol (n-C18:0) + H+ + Octadecanoate (n-C18:0)  (periplasm)

93. Phospholipase A2 (phosphatidylglycerol, n-C18:0) (periplasm)
   H2O + Phosphatidylglycerol (dioctadecanoyl, n-C18:0) -> 1-Acyl-sn-glycero-3-phosphoglycerol (n-C18:0) + H+ + Octadecanoate (n-C18:0)  (periplasm)

94. Lysophospholipase L1 (2-acylglycerophosphoglycerol, n-C18:0) (periplasm)
   1-Acyl-sn-glycero-3-phosphoglycerol (n-C18:0) + H2O -> Glycerophosphoglycerol + H+ + Octadecanoate (n-C18:0)  (periplasm)
   Genes: WP_002177496.1

95. Phosphatidylglycerol phosphate phosphatase (periplasm, n-C18:1), EC 3.1.3.27
   H2O + Phosphatidylglycerophosphate (dioctadec-11-enoyl, n-C18:1) -> Phosphatidylglycerol (dioctadec-11-enoyl, n-C18:1) + Phosphate  (periplasm)

96. Phospholipase A2 (phosphatidylglycerol, n-C18:1) (periplasm)
   H2O + Phosphatidylglycerol (dioctadec-11-enoyl, n-C18:1) -> 1-Acyl-sn-glycero-3-phosphoglycerol (n-C18:1) + H+ + Octadecenoate (n-C18:1)  (periplasm)

97. Lysophospholipase L1 (2-acylglycerophosphoglycerol, n-C18:1) (periplasm)
   1-Acyl-sn-glycero-3-phosphoglycerol (n-C18:1) + H2O -> Glycerophosphoglycerol + H+ + Octadecenoate (n-C18:1)  (periplasm)
   Genes: WP_002177496.1

98. Phospholipase A2 (phosphatidate, n-C12:0) (periplasm), EC 3.1.1.4
   H2O + 1,2-didodecanoyl-sn-glycerol 3-phosphate -> 1-dodecanoyl-sn-glycerol 3-phosphate + Dodecanoate (n-C12:0) + H+  (periplasm)

99. Lysophospholipase L1 (2-acylglycerophosphotidate, n-C12:0) (periplasm), EC 3.1.1.5
   1-dodecanoyl-sn-glycerol 3-phosphate + H2O -> Dodecanoate (n-C12:0) + Glycerol 3-phosphate + H+  (periplasm)
   Genes: WP_002177496.1

100. Phospholipase A2 (phosphatidate, n-C14:0) (periplasm), EC 3.1.1.4
   H2O + 1,2-ditetradecanoyl-sn-glycerol 3-phosphate -> 1-tetradecanoyl-sn-glycerol 3-phosphate + H+ + Tetradecanoate (n-C14:0)  (periplasm)

101. Lysophospholipase L1 (2-acylglycerophosphotidate, n-C14:0) (periplasm), EC 3.1.1.5
   1-tetradecanoyl-sn-glycerol 3-phosphate + H2O -> Glycerol 3-phosphate + H+ + Tetradecanoate (n-C14:0)  (periplasm)
   Genes: WP_002177496.1

102. Phospholipase A2 (phosphatidate, n-C14:1) (periplasm), EC 3.1.1.4
   H2O + 1,2-ditetradec-7-enoyl-sn-glycerol 3-phosphate -> 1-tetradec-7-enoyl-sn-glycerol 3-phosphate + H+ + Tetradecenoate (n-C14:1)  (periplasm)

103. Lysophospholipase L1 (2-acylglycerophosphotidate, n-C14:1) (periplasm), EC 3.1.1.5
   1-tetradec-7-enoyl-sn-glycerol 3-phosphate + H2O -> Glycerol 3-phosphate + H+ + Tetradecenoate (n-C14:1)  (periplasm)
   Genes: WP_002177496.1

104. Phospholipase A2 (phosphatidate, n-C16:0) (periplasm), EC 3.1.1.4
   H2O + 1,2-dihexadecanoyl-sn-glycerol 3-phosphate -> 1-hexadecanoyl-sn-glycerol 3-phosphate + H+ + Hexadecanoate (n-C16:0)  (periplasm)

105. Lysophospholipase L1 (2-acylglycerophosphotidate, n-C16:0) (periplasm), EC 3.1.1.5
   1-hexadecanoyl-sn-glycerol 3-phosphate + H2O -> Glycerol 3-phosphate + H+ + Hexadecanoate (n-C16:0)  (periplasm)
   Genes: WP_002177496.1

106. Phospholipase A2 (phosphatidate, n-C16:1) (periplasm)
   H2O + 1,2-dihexadec-9-enoyl-sn-glycerol 3-phosphate -> 1-hexadec-9-enoyl-sn-glycerol 3-phosphate + H+ + Hexadecenoate (n-C16:1)  (periplasm)

107. Lysophospholipase L1 (2-acylglycerophosphotidate, n-C16:1) (periplasm)
   1-hexadec-9-enoyl-sn-glycerol 3-phosphate + H2O -> Glycerol 3-phosphate + H+ + Hexadecenoate (n-C16:1)  (periplasm)
   Genes: WP_002177496.1

108. Phospholipase A2 (phosphatidate, n-C18:0) (periplasm), EC 3.1.1.4
   H2O + 1,2-dioctadecanoyl-sn-glycerol 3-phosphate -> 1-octadecanoyl-sn-glycerol 3-phosphate + H+ + Octadecanoate (n-C18:0)  (periplasm)

109. Lysophospholipase L1 (2-acylglycerophosphotidate, n-C18:0) (periplasm), EC 3.1.1.5
   1-octadecanoyl-sn-glycerol 3-phosphate + H2O -> Glycerol 3-phosphate + H+ + Octadecanoate (n-C18:0)  (periplasm)
   Genes: WP_002177496.1

110. Phospholipase A2 (phosphatidate, n-C18:1) (periplasm)
   H2O + 1,2-dioctadec-11-enoyl-sn-glycerol 3-phosphate -> 1-octadec-11-enoyl-sn-glycerol 3-phosphate + H+ + Octadecenoate (n-C18:1)  (periplasm)

111. Lysophospholipase L1 (2-acylglycerophosphotidate, n-C18:1) (periplasm)
   1-octadec-11-enoyl-sn-glycerol 3-phosphate + H2O -> Glycerol 3-phosphate + H+ + Octadecenoate (n-C18:1)  (periplasm)
   Genes: WP_002177496.1

112. Phospholipase A2 (phosphatidylethanolamine, n-C12:0) (periplasm)
   H2O + Phosphatidylethanolamine (didodecanoyl, n-C12:0) -> 1-Acyl-sn-glycero-3-phosphoethanolamine (n-C12:0) + Dodecanoate (n-C12:0) + H+  (periplasm)

113. Lysophospholipase L1 (2-acylglycerophosphoethanolamine, n-C12:0) (periplasm)
   1-Acyl-sn-glycero-3-phosphoethanolamine (n-C12:0) + H2O -> Dodecanoate (n-C12:0) + Sn-Glycero-3-phosphoethanolamine + H+  (periplasm)
   Genes: WP_002177496.1

114. Phospholipase A2 (phosphatidylethanolamine, n-C14:0) (periplasm)
   H2O + Phosphatidylethanolamine (ditetradecanoyl, n-C14:0) -> 1-Acyl-sn-glycero-3-phosphoethanolamine (n-C14:0) + H+ + Tetradecanoate (n-C14:0)  (periplasm)

115. Lysophospholipase L1 (2-acylglycerophosphoethanolamine, n-C14:0) (periplasm)
   1-Acyl-sn-glycero-3-phosphoethanolamine (n-C14:0) + H2O -> Sn-Glycero-3-phosphoethanolamine + H+ + Tetradecanoate (n-C14:0)  (periplasm)
   Genes: WP_002177496.1

116. Phospholipase A2 (phosphatidylethanolamine, n-C14:1) (periplasm)
   H2O + Phosphatidylethanolamine (ditetradec-7-enoyl, n-C14:1) -> 1-Acyl-sn-glycero-3-phosphoethanolamine (n-C14:1) + H+ + Tetradecenoate (n-C14:1)  (periplasm)

117. Lysophospholipase L1 (2-acylglycerophosphoethanolamine, n-C14:1) (periplasm)
   1-Acyl-sn-glycero-3-phosphoethanolamine (n-C14:1) + H2O -> Sn-Glycero-3-phosphoethanolamine + H+ + Tetradecenoate (n-C14:1)  (periplasm)
   Genes: WP_002177496.1

118. Phospholipase A2 (phosphatidylethanolamine, n-C16:0) (periplasm)
   H2O + Phosphatidylethanolamine (dihexadecanoyl, n-C16:0) -> 1-Acyl-sn-glycero-3-phosphoethanolamine (n-C16:0) + H+ + Hexadecanoate (n-C16:0)  (periplasm)

119. Lysophospholipase L1 (2-acylglycerophosphoethanolamine, n-C16:0) (periplasm)
   1-Acyl-sn-glycero-3-phosphoethanolamine (n-C16:0) + H2O -> Sn-Glycero-3-phosphoethanolamine + H+ + Hexadecanoate (n-C16:0)  (periplasm)
   Genes: WP_002177496.1

120. Phospholipase A2 (phosphatidylethanolamine, n-C16:1) (periplasm)
   H2O + Phosphatidylethanolamine (dihexadec-9enoyl, n-C16:1) -> 1-Acyl-sn-glycero-3-phosphoethanolamine (n-C16:1) + H+ + Hexadecenoate (n-C16:1)  (periplasm)

121. Lysophospholipase L1 (2-acylglycerophosphoethanolamine, n-C16:1) (periplasm)
   1-Acyl-sn-glycero-3-phosphoethanolamine (n-C16:1) + H2O -> Sn-Glycero-3-phosphoethanolamine + H+ + Hexadecenoate (n-C16:1)  (periplasm)
   Genes: WP_002177496.1

122. Phospholipase A2 (phosphatidylethanolamine, n-C18:0) (periplasm)
   H2O + Phosphatidylethanolamine (dioctadecanoyl, n-C18:0) -> 1-Acyl-sn-glycero-3-phosphoethanolamine (n-C18:0) + H+ + Octadecanoate (n-C18:0)  (periplasm)

123. Lysophospholipase L1 (2-acylglycerophosphoethanolamine, n-C18:0) (periplasm)
   1-Acyl-sn-glycero-3-phosphoethanolamine (n-C18:0) + H2O -> Sn-Glycero-3-phosphoethanolamine + H+ + Octadecanoate (n-C18:0)  (periplasm)
   Genes: WP_002177496.1

124. Phospholipase A2 (phosphatidylethanolamine, n-C18:1) (periplasm)
   H2O + Phosphatidylethanolamine (dioctadec-11-enoyl, n-C18:1) -> 1-Acyl-sn-glycero-3-phosphoethanolamine (n-C18:1) + H+ + Octadecenoate (n-C18:1)  (periplasm)

125. Lysophospholipase L1 (2-acylglycerophosphoethanolamine, n-C18:1) (periplasm)
   1-Acyl-sn-glycero-3-phosphoethanolamine (n-C18:1) + H2O -> Sn-Glycero-3-phosphoethanolamine + H+ + Octadecenoate (n-C18:1)  (periplasm)
   Genes: WP_002177496.1

Subsystem: Glycerophospholipid metabolism